One subsystem of EMBL GEMs Pseudomonas syringae pv tomato str DC3000, a genome-scale metabolic model of Pseudomonas syringae pv tomato str DC3000: 9 reactions and 2 genes.
The model file names no subsystems; reactions are grouped by the subsystem or pathway that their identifiers have in BiGG, VMH, KEGG or MetaCyc, so a group may be only a fragment of its pathway.

1. FASm220
   3 H+ + (S)-Methylmalonyl-CoA + 2 NADPH + Arachidic acid → CO2 + CoA + H2O + 2 NADP+ + Methyl behenic acid  (cytosol)
   Genes: NP_794435.1

2. FASm240
   3 H+ + (S)-Methylmalonyl-CoA + 2 NADPH + Methyl behenic acid → CO2 + CoA + H2O + 2 NADP+ + Dimethyl lignoceric acid  (cytosol)
   Genes: NP_794435.1

3. FASm260
   3 H+ + (S)-Methylmalonyl-CoA + 2 NADPH + Dimethyl lignoceric acid → CO2 + CoA + H2O + 2 NADP+ + Tri-methyl hexacosanoate  (cytosol)
   Genes: NP_794435.1

4. FASm280
   3 H+ + (S)-Methylmalonyl-CoA + 2 NADPH + Tri-methyl hexacosanoate → CO2 + CoA + H2O + 2 NADP+ + Tetra-methyl octacosanoate  (cytosol)
   Genes: NP_794435.1

5. PDIMAS
   2 H+ + 2 Tetra-methyl octacosanoate + Phthiocerol A → 2 H2O + Phthiocerol dimycocerosate A (Mtb)  (cytosol)

6. PREPTHS
   14 H+ + 2 Malonyl-CoA + 2 (S)-Methylmalonyl-CoA + 10 NADPH + Eicosanoyl-ACP (n-C20:0) → 2 CO2 + 4 CoA + 5 H2O + 10 NADP+ + Phthiocerol precursor bound ACP  (cytosol)

7. PREPHACPH
   H2O + Phthiocerol precursor bound ACP → Acyl carrier protein + H+ + Phthiocerol precursor  (cytosol)
   Genes: NP_794439.1

8. PHTHDLS
   H+ + Phthiocerol precursor → CO2 + Phthiodolone  (cytosol)

9. PHTHS
   S-Adenosyl-L-methionine + NADPH + Phthiodolone → S-Adenosyl-L-homocysteine + NADP+ + Phthiocerol A  (cytosol)

Subsystem: Membrane Metabolism